Glutathione biosynthesis in Sphingomonas crocodyli

Class: Sulfur metabolism. Proteins placed by automatic annotation (unreviewed entries).

Sub-pathway: glutathione from L-cysteine and L-glutamate
Step 2 of 2: glutathione synthase (EC 6.3.2.3). Genes: gshB (EOD43_10605, A0A437M9A4)
  gamma-L-glutamyl-L-cysteine + glycine + ATP = glutathione + ADP + phosphate + H(+) [RHEA:13557]
